One subsystem of EMBL GEMs Microbacterium oxydans, a genome-scale metabolic model of Microbacterium oxydans: 92 reactions and 54 genes.
The model file names no subsystems; reactions are grouped by the subsystem or pathway that their identifiers have in BiGG, VMH, KEGG or MetaCyc, so a group may be only a fragment of its pathway.

reaction | equation | compartment | EC | gene rule | PMID
Adenosine deaminase | Adenosine + H+ + H2O -> Inosine + Ammonium | cytosol | 3.5.4.4 | WP_091030791.1 | -
Inosine hydrolase | H2O + Inosine -> Hypoxanthine + D-Ribose | cytosol | 3.2.2.8 | WP_091032507.1 or WP_091032518.1 | -
Hypoxanthine phosphoribosyltransferase (Hypoxanthine) | Hypoxanthine + 5-Phospho-alpha-D-ribose 1-diphosphate -> IMP + Diphosphate | cytosol | 2.4.2.8 | WP_029262844.1 or WP_091034642.1 | -
Purine-nucleoside phosphorylase (Inosine) | Inosine + Phosphate <-> Hypoxanthine + Alpha-D-Ribose 1-phosphate | cytosol | 2.4.2.15 | WP_091030742.1 or WP_091032800.1 | -
Purine-nucleoside phosphorylase (Deoxyinosine) | Deoxyinosine + Phosphate <-> 2-Deoxy-D-ribose 1-phosphate + Hypoxanthine | cytosol | 2.4.2.4 | WP_091030742.1 or WP_091032800.1 | -
Deoxyuridine phosphorylase | Deoxyuridine + Phosphate <-> 2-Deoxy-D-ribose 1-phosphate + Uracil | cytosol | 2.4.2.4 | WP_091032800.1 | -
Purine-nucleoside phosphorylase (Deoxyadenosine) | Deoxyadenosine + Phosphate <-> 2-Deoxy-D-ribose 1-phosphate + Adenine | cytosol | 2.4.2.1 | WP_091030742.1 or WP_091032800.1 | -
Purine-nucleoside phosphorylase (Deoxyguanosine) | Deoxyguanosine + Phosphate <-> 2-Deoxy-D-ribose 1-phosphate + Guanine | cytosol | 2.4.2.4 | WP_091030742.1 or WP_091032800.1 | -
Thymidine phosphorylase | Phosphate + Thymidine <-> 2-Deoxy-D-ribose 1-phosphate + Thymine | cytosol | 2.4.2.4 | WP_091030794.1 | -
Guanine deaminase | Guanine + H+ + H2O -> Ammonium + Xanthine | cytosol | 3.5.4.3 | WP_091033568.1 | -
Purine-nucleoside phosphorylase (Xanthosine) | Phosphate + Xanthosine <-> Alpha-D-Ribose 1-phosphate + Xanthine | cytosol | 2.4.2.1 | WP_091030742.1 or WP_091032800.1 | -
Purine-nucleoside phosphorylase (Adenosine) | Adenosine + Phosphate <-> Adenine + Alpha-D-Ribose 1-phosphate | cytosol | 2.4.2.1 | WP_091030742.1 or WP_091032800.1 | -
Adenine deaminase | Adenine + H+ + H2O -> Hypoxanthine + Ammonium | cytosol | 3.5.4.2 | WP_091027673.1 | -
Adenine phosphoribosyltransferase | Adenine + 5-Phospho-alpha-D-ribose 1-diphosphate -> AMP + Diphosphate | cytosol | 2.4.2.8 | WP_029263067.1 | -
Purine-nucleoside phosphorylase (Guanosine) | Guanosine + Phosphate <-> Guanine + Alpha-D-Ribose 1-phosphate | cytosol | 2.4.2.15 | WP_091030742.1 or WP_091032800.1 | -
Guanine phosphoribosyltransferase | Guanine + 5-Phospho-alpha-D-ribose 1-diphosphate -> GMP + Diphosphate | cytosol | 2.4.2.8 | WP_029262844.1 or WP_029263067.1 or WP_091034642.1 | -
Guanylate kinase (GMP:ATP) | ATP + GMP <-> ADP + GDP | cytosol | 2.7.4.8 | WP_091036426.1 | -
Xanthine dehydrogenase | H2O + NAD+ + Xanthine -> H+ + NADH + Urate | cytosol | 1.17.1.4 | WP_091030034.1 | -
Xanthine phosphoribosyltransferase | 5-Phospho-alpha-D-ribose 1-diphosphate + Xanthine -> Diphosphate + Xanthosine 5'-phosphate | cytosol | 2.4.2.8 | WP_091034642.1 | -
Uracil phosphoribosyltransferase | 5-Phospho-alpha-D-ribose 1-diphosphate + Uracil -> Diphosphate + UMP | cytosol | 2.4.2.9 | WP_029263350.1 or WP_091035426.1 | -
UMP kinase | ATP + UMP <-> ADP + UDP | cytosol | 2.7.4.4 | WP_017830711.1 or WP_091037532.1 | -
Adenylate kinase | AMP + ATP <-> 2 ADP | cytosol | 2.7.4.3 | WP_091029549.1 | -
Adentylate kinase (GTP) | AMP + GTP <-> ADP + GDP | cytosol | 2.7.4.4 | WP_091029549.1 | -
Adenylate cyclase | ATP -> CAMP + Diphosphate | cytosol | 4.6.1.1 | WP_091028166.1 or WP_091033423.1 | -
3',5'-cyclic-nucleotide phosphodiesterase | CAMP + H2O -> AMP + H+ | cytosol | 3.1.4.53 | WP_091033605.1 | -
Adenosine kinase | Adenosine + ATP -> ADP + AMP + H+ | cytosol | 2.7.1.74 | WP_091029549.1 | -
Ap4A synthetase | 2 ATP + H+ -> P1,P4-Bis(5'-adenosyl) tetraphosphate + Diphosphate | cytosol | 2.7.7 | WP_091035731.1 | -
Ap4A hydrolase | P1,P4-Bis(5'-adenosyl) tetraphosphate + H2O -> 2 ADP + 2 H+ | cytosol | 3.6.1.41 | - | -
ATP amine hydrolysis (spontaneous) | ATP + H+ + H2O -> ITP + Ammonium | cytosol | 3.5.4.18 | none (spontaneous) | -
Adentylate kinase (ITP) | AMP + ITP <-> ADP + IDP | cytosol | - | WP_091029549.1 | -
Nucleoside-triphosphatase (ITP) | H2O + ITP -> H+ + IDP + Phosphate | cytosol | 3.6.1.5 | WP_091034520.1 | -
Nucleoside triphosphate pyrophosphorylase (itp) | H2O + ITP -> H+ + IMP + Diphosphate | cytosol | 3.6.1.8 | WP_091030495.1 | -
Cytosine deaminase | Cytosine + H+ + H2O -> Ammonium + Uracil | cytosol | 3.5.4.1 | WP_091033583.1 or WP_091035424.1 | -
Cytidine deaminase | Cytidine + H+ + H2O -> Ammonium + Uridine | cytosol | 3.5.4.5 | WP_029262551.1 or WP_091032515.1 | -
Cytidylate kinase (CMP) | ATP + CMP <-> ADP + CDP | cytosol | 2.7.4.25 | WP_091037532.1 | -
Nucleoside-diphosphate kinase (ATP:CDP) | ATP + CDP <-> ADP + CTP | cytosol | 2.7.4.6 | WP_029261664.1 | -
Nucleoside-triphosphatase (CTP) | CTP + H2O -> CDP + H+ + Phosphate | cytosol | 3.6.1.5 | WP_091034520.1 | -
Ribonucleoside-diphosphate reductase (CDP) | CDP + Reduced thioredoxin -> DCDP + H2O + Oxidized thioredoxin | cytosol | 1.17.4.1 | trxA or WP_091030059.1 or (WP_017828866.1 and WP_091031232.1) | -
Cytidylate kinase (dCMP) | ATP + DCMP <-> ADP + DCDP | cytosol | 2.7.4.25 | WP_091037532.1 | -
Nucleoside-diphosphate kinase (ATP:dCDP) | ATP + DCDP <-> ADP + DCTP | cytosol | 2.7.4.6 | WP_029261664.1 | -
DCTP deaminase | DCTP + H+ + H2O -> DUTP + Ammonium | cytosol | 3.5.4.13 | WP_091031994.1 | -
DUTP diphosphatase | DUTP + H2O -> DUMP + H+ + Diphosphate | cytosol | 3.6.1.23 | WP_091028127.1 or WP_091036663.1 | -
Thymidylate synthase | DUMP + 5,10-Methylenetetrahydrofolate -> 7,8-Dihydrofolate + DTMP | cytosol | 2.1.1.45 | WP_091033875.1 or WP_091034478.1 | -
DTMP kinase | ATP + DTMP <-> ADP + DTDP | cytosol | 2.7.4.9 | WP_091028849.1 | -
Nucleoside-diphosphate kinase (ATP:dTDP) | ATP + DTDP <-> ADP + DTTP | cytosol | 2.7.4.6 | WP_029261664.1 | -
Nucleoside triphosphate pyrophosphorylase (dttp) | DTTP + H2O -> DTMP + H+ + Diphosphate | cytosol | 3.6.1.19 | WP_091028127.1 or WP_091034336.1 | -
Nucleoside-diphosphate kinase (ATP:dUDP) | ATP + DUDP <-> ADP + DUTP | cytosol | 2.7.4.6 | WP_029261664.1 | -
Nucleoside triphosphate pyrophosphorylase (dctp) | DCTP + H2O -> DCMP + H+ + Diphosphate | cytosol | 3.6.1.65 | WP_091028127.1 or WP_091033859.1 or WP_091034336.1 or WP_091034704.1 | -
Nucleoside triphosphate pyrophosphorylase (ctp) | CTP + H2O -> CMP + H+ + Diphosphate | cytosol | 3.6.1.8 | WP_091028127.1 or WP_091033859.1 or WP_091034336.1 or WP_091034704.1 | -
Ribonucleoside-triphosphate reductase (CTP) (flavodoxin) | CTP + Flavodoxin (reduced) - obsolete -> DCTP + H2O + Flavodoxin (oxidized) - obsolete | cytosol | - | - | -
Deoxycytidine deaminase | Deoxycytidine + H+ + H2O -> Deoxyuridine + Ammonium | cytosol | 3.5.4.5 | WP_091032515.1 | -
Deoxyuridine kinase (ATP:Deoxyuridine) | ATP + Deoxyuridine -> ADP + DUMP + H+ | cytosol | 2.7.1.21 | WP_091028802.1 | -
Diguanylate cyclase | 2 GTP -> 2 Diphosphate + Cyclic diguanosine monophosphate | cytosol | - | WP_029262742.1 or WP_091029234.1 or WP_091030577.1 or WP_091034962.1 or WP_091035687.1 or WP_091035928.1 | -
GTP diphosphohydrolase | GTP + 2 H2O -> GMP + 2 H+ + 2 Phosphate | cytosol | 3.6.1.5 | WP_091036501.1 | -
GTP amine hydrolysis (spontaneous) | GTP + H+ + H2O -> Ammonium + XTP | cytosol | - | none (spontaneous) | -
Nucleoside triphosphate pyrophosphorylase (xtp) | H2O + XTP -> H+ + Diphosphate + Xanthosine 5'-phosphate | cytosol | 3.6.1.66 | WP_091030495.1 | -
Guanylate cyclase | GTP -> 3',5'-Cyclic GMP + Diphosphate | cytosol | 4.6.1.2 | WP_091028166.1 or WP_091033423.1 | -
3',5'-cyclic-nucleotide phosphodiesterase | 3',5'-Cyclic GMP + H2O -> GMP + H+ | cytosol | 3.1.4.35 | WP_091033605.1 | -
Linear diguanylate phosphodiesterase | H2O + 5-Phosphoguanylyl(3->5)guanosine -> 2 GMP + H+ | cytosol | - | - | -
Nucleoside-diphosphate kinase (ATP:GDP) | ATP + GDP <-> ADP + GTP | cytosol | 2.7.4.6 | WP_029261664.1 | -
Nucleoside-diphosphate kinase (ATP:UDP) | ATP + UDP <-> ADP + UTP | cytosol | 2.7.4.6 | WP_029261664.1 | -
Nucleoside triphosphate pyrophosphorylase (utp) | H2O + UTP -> H+ + Diphosphate + UMP | cytosol | 3.6.1.8 | WP_091034336.1 | -
Nicotinate-nucleotide adenylyltransferase | ATP + H+ + Nicotinate D-ribonucleotide <-> Deamino-NAD+ + Diphosphate | cytosol | 2.7.7.18 | WP_091037040.1 | -
5'-nucleotidase (XMP) | H2O + Xanthosine 5'-phosphate -> Phosphate + Xanthosine | periplasm | 3.1.3.5 | WP_091034938.1 | -
5'-nucleotidase (IMP) | H2O + IMP -> Inosine + Phosphate | periplasm | 3.1.3.5 | WP_091034938.1 | -
5'-nucleotidase (UMP) | H2O + UMP -> Phosphate + Uridine | periplasm | 3.1.3.5 | WP_091034938.1 | -
5'-nucleotidase (dCMP) | DCMP + H2O -> Deoxycytidine + Phosphate | periplasm | 3.1.3.89 | WP_091034938.1 | -
5'-nucleotidase (CMP) | CMP + H2O -> Cytidine + Phosphate | periplasm | 3.1.3.91 | WP_091034938.1 | -
5'-nucleotidase (dTMP) | DTMP + H2O -> Phosphate + Thymidine | periplasm | 3.1.3.89 | WP_091034938.1 | -
5'-nucleotidase (dAMP) | DAMP + H2O -> Deoxyadenosine + Phosphate | periplasm | 3.1.3.89 | WP_091034938.1 | -
5'-nucleotidase (AMP) | AMP + H2O -> Adenosine + Phosphate | periplasm | 3.1.3.5 | WP_091034938.1 | -
5'-nucleotidase (dGMP) | DGMP + H2O -> Deoxyguanosine + Phosphate | periplasm | 3.1.3.89 | WP_091034938.1 | -
5'-nucleotidase (GMP) | GMP + H2O -> Guanosine + Phosphate | periplasm | 3.1.3.5 | WP_091034938.1 | -
Nucleoside-triphosphatase (GTP) | GTP + H2O -> GDP + H+ + Phosphate | cytosol | 3.6.5.6 | WP_091034520.1 | -
Nucleoside triphosphate pyrophosphorylase (gtp) | GTP + H2O -> GMP + H+ + Diphosphate | cytosol | 3.6.1.8 | WP_091034336.1 or WP_091034704.1 | -
Nucleoside triphosphate pyrophosphorylase (atp) | ATP + H2O -> AMP + H+ + Diphosphate | cytosol | 3.6.1.8 | WP_091034336.1 | -
Nucleoside triphosphate tripolyhydrolase | GTP + H2O -> Guanosine + Inorganic triphosphate | cytosol | - | WP_029261736.1 | -
Ribonucleoside-diphosphate reductase (ADP) | ADP + Reduced thioredoxin -> DADP + H2O + Oxidized thioredoxin | cytosol | 1.17.4.1 | trxA or WP_091030059.1 | -
Deoxyadenylate kinase | ATP + DAMP <-> ADP + DADP | cytosol | 2.7.4.3 | WP_091027928.1 or WP_091029549.1 | -
Nucleoside-diphosphate kinase (ATP:dADP) | ATP + DADP <-> ADP + DATP | cytosol | 2.7.4.6 | WP_029261664.1 | -
DATP amine hydrolysis (spontaneous) | DATP + H+ + H2O -> DITP + Ammonium | cytosol | - | none (spontaneous) | -
Nucleoside triphosphate pyrophosphorylase (ditp) | DITP + H2O -> DIMP + H+ + Diphosphate | cytosol | 3.6.1.66 | WP_091030495.1 | -
5'-nucleotidase (dIMP) | DIMP + H2O -> Deoxyinosine + Phosphate | cytosol | - | - | -
Nucleoside triphosphate pyrophosphorylase (datp) | DATP + H2O -> DAMP + H+ + Diphosphate | cytosol | 3.6.1.19 | WP_091034336.1 | -
Ribonucleoside-diphosphate reductase (GDP) | GDP + Reduced thioredoxin -> DGDP + H2O + Oxidized thioredoxin | cytosol | 1.17.4.1 | trxA or WP_091030059.1 or (WP_017828866.1 and WP_091031232.1) | -
Deoxyguanylate kinase (dGMP:ATP) | ATP + DGMP <-> ADP + DGDP | cytosol | 2.7.4.8 | WP_091036426.1 | -
Nucleoside-diphosphate kinase (ATP:dGDP) | ATP + DGDP <-> ADP + DGTP | cytosol | 2.7.4.6 | WP_029261664.1 | -
Nucleoside triphosphate pyrophosphorylase (dgtp) | DGTP + H2O -> DGMP + H+ + Diphosphate | cytosol | 3.6.1.19 | WP_091034336.1 or WP_091034704.1 | -
Nucleoside triphosphate tripolyhydrolase | DGTP + H2O -> Deoxyguanosine + Inorganic triphosphate | cytosol | 3.1.5.1 | WP_029261736.1 | -
Ribonucleoside-diphosphate reductase (UDP) | Reduced thioredoxin + UDP -> DUDP + H2O + Oxidized thioredoxin | cytosol | 1.17.4.1 | trxA or WP_091030059.1 | -
Thymidine kinase (ATP:thymidine) | ATP + Thymidine -> ADP + DTMP + H+ | cytosol | 2.7.1.21 | WP_091028802.1 | -
Xanthosine hydrolase | H2O + Xanthosine -> D-Ribose + Xanthine | cytosol | 3.2.2.1 | WP_091032507.1 | -

Subsystem: Nucleotide Salvage Pathway